A KEGG organism pathway
Organism: Ciona intestinalis (yellow sea squirt) (Eukaryotes > Animals > other Chordates > Tunicates)
Projected from a reference pathway through KEGG orthologs, so not all of it need apply to this organism.

Reaction sequence 1:
Step 1: L-Arginine <=> Guanidinoacetate. L-Arginine + Glycine <=> L-Ornithine + Guanidinoacetate (R00565, EC 2.1.4.1). Catalysed by glycine amidinotransferase: 100186832.
Step 2: Guanidinoacetate => Creatine. S-Adenosyl-L-methionine + Guanidinoacetate <=> S-Adenosyl-L-homocysteine + Creatine (R01883, EC 2.1.1.2). Catalysed by guanidinoacetate N-methyltransferase: 100176150, 100181581.
Step 3: Creatine => Phosphocreatine. ATP + Creatine <=> ADP + Phosphocreatine (R01881, EC 2.7.3.2). Catalysed by creatine kinase: 100176946, 100178741, 100178756, 100181049, 100182069; creatine kinase M-type: 100180442.
Step 4: Phosphocreatine => Creatinine. Phosphocreatine <=> Creatinine + Orthophosphate (R07420). Non-enzymatic.

Reaction sequence 2:
Step 1: L-Glutamate => L-Glutamyl 5-phosphate. ATP + L-Glutamate <=> ADP + L-Glutamyl 5-phosphate (R00239, EC 2.7.2.11). Catalysed by delta-1-pyrroline-5-carboxylate synthetase: 100177278.
Step 2: L-Glutamyl 5-phosphate => L-Glutamate 5-semialdehyde. L-Glutamate 5-semialdehyde + Orthophosphate + NADP+ <=> L-Glutamyl 5-phosphate + NADPH + H+ (R03313, EC 1.2.1.41). Catalysed by delta-1-pyrroline-5-carboxylate synthetase: 100177278.
Step 3: L-Glutamate 5-semialdehyde <=> (S)-1-Pyrroline-5-carboxylate. L-Glutamate 5-semialdehyde <=> (S)-1-Pyrroline-5-carboxylate + H2O (R03314). Non-enzymatic.
Step 4: (S)-1-Pyrroline-5-carboxylate <=> L-Proline. L-Proline + NADP+ <=> (S)-1-Pyrroline-5-carboxylate + NADPH + H+ (R01251, EC 1.5.1.2). Catalysed by pyrroline-5-carboxylate reductase: 100177441, 100187490.

Reaction sequence 3:
Step 1: L-Arginine => L-Ornithine. L-Arginine + H2O <=> L-Ornithine + Urea (R00551, EC 3.5.3.1). Catalysed by arginase: 100181764.
Step 2: L-Ornithine => Putrescine. L-Ornithine <=> Putrescine + CO2 (R00670, EC 4.1.1.17). Catalysed by ornithine decarboxylase: 100181385, 100182233, 100183106, 100184176, 100185124, 100185570, 100186880.

Reaction sequence 4 (genes listed for only part of it):
Step 1: Putrescine => N-Acetylputrescine. Reaction R01156. No gene is listed for this step.
Step 2: N-Acetylputrescine => N4-Acetylaminobutanal. N-Acetylputrescine + H2O + Oxygen <=> N4-Acetylaminobutanal + Ammonia + Hydrogen peroxide (R04025, EC 1.4.3.4). Catalysed by monoamine oxidase: 100178944.
Step 3: N4-Acetylaminobutanal => 4-Acetamidobutanoate. N4-Acetylaminobutanal + NAD+ + H2O <=> 4-Acetamidobutanoate + NADH + H+ (R05050, EC 1.2.1.3). Catalysed by aldehyde dehydrogenase (NAD+): 100175301, 100182755, 100183764, 100185488, 100186147; aldehyde dehydrogenase family 9 member A1: 100175707; aldehyde dehydrogenase family 7 member A1: 100184485.
Step 4: 4-Acetamidobutanoate => 4-Aminobutanoate. Reaction R01987. No gene is listed for this step.

Reaction sequence 5 (genes listed for only part of it):
Step 1: L-Ornithine <=> L-Glutamate 5-semialdehyde. L-Ornithine + 2-Oxoglutarate <=> L-Glutamate 5-semialdehyde + L-Glutamate (R00667, EC 2.6.1.13). Catalysed by ornithine--oxo-acid transaminase: 100176122.
Step 2: L-Glutamate 5-semialdehyde <=> (S)-1-Pyrroline-5-carboxylate. L-Glutamate 5-semialdehyde <=> (S)-1-Pyrroline-5-carboxylate + H2O (R03314). Non-enzymatic.
Step 3: (S)-1-Pyrroline-5-carboxylate <=> L-Proline. L-Proline + NAD+ <=> (S)-1-Pyrroline-5-carboxylate + NADH + H+ (R01248, EC 1.5.1.2). Catalysed by pyrroline-5-carboxylate reductase: 100177441, 100187490. Alternatively: Reaction R01251 (100177441, 100187490), as in step 4 of reaction sequence 2.
Step 4: L-Proline => (S)-1-Pyrroline-5-carboxylate. Reaction R01253. No gene is listed for this step.

Reaction sequence 6 (genes listed for only part of it):
Step 1: L-Arginine => Agmatine. Reaction R00566. No gene is listed for this step.
Step 2: Agmatine => Putrescine. Reaction R01157. No gene is listed for this step.
Step 3: New starting compound: S-Adenosyl-L-methionine => S-Adenosylmethioninamine. S-Adenosyl-L-methionine + H+ <=> S-Adenosylmethioninamine + CO2 (R00178, EC 4.1.1.50). Catalysed by S-adenosylmethionine decarboxylase: 100176333.
Step 4: S-Adenosylmethioninamine + Putrescine => Spermidine. S-Adenosylmethioninamine + Putrescine <=> 5'-Methylthioadenosine + Spermidine (R01920, EC 2.5.1.16). Catalysed by spermidine synthase: 100176863, 100183230.

Further reactions:
* L-Glutamate 5-semialdehyde => L-Glutamate. L-Glutamate 5-semialdehyde + NADP+ + H2O <=> L-Glutamate + NADPH + H+ (R13148, EC 1.2.1.88). Catalysed by 1-pyrroline-5-carboxylate dehydrogenase: 100179556.
* L-Arginine => N(omega)-Hydroxyarginine. L-Arginine + Oxygen + NADPH + H+ <=> N(omega)-Hydroxyarginine + NADP+ + H2O (R00558, EC 1.14.13.39). Catalysed by nitric-oxide synthase, brain: 100183039.
* N(omega)-Hydroxyarginine => Nitric oxide. NADPH + 2 N(omega)-Hydroxyarginine + 2 Oxygen + H+ <=> NADP+ + 2 Nitric oxide + 2 L-Citrulline + 2 H2O (R00111, EC 1.14.13.39). Catalysed by nitric-oxide synthase, brain: 100183039.
* 4-Guanidinobutanoate <=> 4-Aminobutanoate. 4-Guanidinobutanoate + H2O <=> 4-Aminobutanoate + Urea (R01990, EC 3.5.3.7). Catalysed by taurocyamine/4-guanidinobutanoate/3-guanidinopropanoate hydrolase: 100177356, 100180543.
* 4-Aminobutanoate => 4-Guanidinobutanoate. L-Arginine + 4-Aminobutanoate <=> L-Ornithine + 4-Guanidinobutanoate (R01989, EC 2.1.4.1). Catalysed by glycine amidinotransferase: 100186832.
* 4-Aminobutyraldehyde => 4-Aminobutanoate. 4-Aminobutyraldehyde + NADP+ + H2O <=> 4-Aminobutanoate + NADPH + H+ (R01986, EC 1.2.1.3). Catalysed by aldehyde dehydrogenase (NAD+): 100175301, 100182755, 100183764, 100185488, 100186147; aldehyde dehydrogenase family 9 member A1: 100175707; aldehyde dehydrogenase family 7 member A1: 100184485.
* 4-Aminobutyraldehyde => 4-Aminobutanoate. 4-Aminobutyraldehyde + NAD+ + H2O <=> 4-Aminobutanoate + NADH + H+ (R02549, EC 1.2.1.3). Catalysed by aldehyde dehydrogenase (NAD+): 100175301, 100182755, 100183764, 100185488, 100186147; aldehyde dehydrogenase family 9 member A1: 100175707; aldehyde dehydrogenase family 7 member A1: 100184485.
* Putrescine => N-Acetylputrescine. Acetyl-CoA + Putrescine <=> CoA + N-Acetylputrescine (R01154, EC 2.3.1.57). Catalysed by diamine N-acetyltransferase: 100178309.
* S-Adenosylmethioninamine + Spermidine => Spermine. S-Adenosylmethioninamine + Spermidine <=> 5'-Methylthioadenosine + Spermine (R02869, EC 2.5.1.22). Catalysed by spermine synthase: 100184953.
* Spermine => Spermidine. Spermine + Oxygen + H2O <=> Spermidine + 3-Aminopropanal + Hydrogen peroxide (R09076, EC 1.5.3.16). Catalysed by spermine oxidase: 100183817.
* L-Glutamate 5-semialdehyde => L-Glutamate. L-Glutamate 5-semialdehyde + NAD+ + H2O <=> L-Glutamate + NADH + H+ (R00245, EC 1.2.1.88). Catalysed by 1-pyrroline-5-carboxylate dehydrogenase: 100179556.
* (S)-1-Pyrroline-5-carboxylate => L-Glutamate. (S)-1-Pyrroline-5-carboxylate + NAD+ + 2 H2O <=> L-Glutamate + NADH + H+ (R00707, EC 1.2.1.88). Catalysed by 1-pyrroline-5-carboxylate dehydrogenase: 100179556.
* L-Proline => Hydroxyproline. L-Proline + 2-Oxoglutarate + Oxygen <=> Hydroxyproline + Succinate + CO2 (R01252, EC 1.14.11.2). Catalysed by prolyl 4-hydroxylase: 100180859, 100182956, 100184843, 100185314, 100185609, 101243035, 113474335.
* Hydroxyproline => L-1-Pyrroline-3-hydroxy-5-carboxylate. Hydroxyproline + Quinone <=> L-1-Pyrroline-3-hydroxy-5-carboxylate + Hydroquinone (R03295, EC 1.5.5.3). Catalysed by hydroxyproline dehydrogenase: 100180610.
* L-1-Pyrroline-3-hydroxy-5-carboxylate => Hydroxyproline. Hydroxyproline + NAD+ <=> L-1-Pyrroline-3-hydroxy-5-carboxylate + NADH + H+ (R03291, EC 1.5.1.2). Catalysed by pyrroline-5-carboxylate reductase: 100177441, 100187490.
* L-1-Pyrroline-3-hydroxy-5-carboxylate => Hydroxyproline. Hydroxyproline + NADP+ <=> L-1-Pyrroline-3-hydroxy-5-carboxylate + NADPH + H+ (R03293, EC 1.5.1.2). Catalysed by pyrroline-5-carboxylate reductase: 100177441, 100187490.
* L-4-Hydroxyglutamate semialdehyde => L-erythro-4-Hydroxyglutamate. L-erythro-4-Hydroxyglutamate + NADH + H+ <=> L-4-Hydroxyglutamate semialdehyde + NAD+ + H2O (R05051, EC 1.2.1.88). Catalysed by 1-pyrroline-5-carboxylate dehydrogenase: 100179556.
* L-erythro-4-Hydroxyglutamate => (4R)-4-Hydroxy-2-oxoglutarate. L-erythro-4-Hydroxyglutamate + 2-Oxoglutarate <=> (4R)-4-Hydroxy-2-oxoglutarate + L-Glutamate (R05052, EC 2.6.1.1). Catalysed by aspartate aminotransferase, cytoplasmic: 100184965; aspartate aminotransferase, mitochondrial: 100179315.
* (4R)-4-Hydroxy-2-oxoglutarate => Glyoxylate + Pyruvate. (4R)-4-Hydroxy-2-oxoglutarate <=> Pyruvate + Glyoxylate (R00471, EC 4.1.3.16). Catalysed by 4-hydroxy-2-oxoglutarate aldolase: 100181036.
* L-1-Pyrroline-3-hydroxy-5-carboxylate => L-erythro-4-Hydroxyglutamate. L-1-Pyrroline-3-hydroxy-5-carboxylate + NAD+ + 2 H2O <=> L-erythro-4-Hydroxyglutamate + NADH + H+ (R04444, EC 1.2.1.88). Catalysed by 1-pyrroline-5-carboxylate dehydrogenase: 100179556.
* L-1-Pyrroline-3-hydroxy-5-carboxylate => L-erythro-4-Hydroxyglutamate. L-1-Pyrroline-3-hydroxy-5-carboxylate + NADP+ + 2 H2O <=> L-erythro-4-Hydroxyglutamate + NADPH + H+ (R04445, EC 1.2.1.88). Catalysed by 1-pyrroline-5-carboxylate dehydrogenase: 100179556.
* Peptide => L-Proline. Peptide + H2O <=> L-Proline + Peptide (R00135, EC 3.4.11.5). Catalysed by cytosol aminopeptidase: 100176888.
* trans-3-Hydroxy-L-proline => 1-Pyrroline-2-carboxylate. trans-3-Hydroxy-L-proline <=> 1-Pyrroline-2-carboxylate + H2O (R04374, EC 4.2.1.77). Catalysed by trans-L-3-hydroxyproline dehydratase: 100178125, 100178684, 113474013.

The pathway described above: Arginine and proline metabolism - Ciona intestinalis (yellow sea squirt)
KEGG pathway cin00330
Class: Metabolism > Amino acid metabolism

Modules complete in this genome:
* Polyamine biosynthesis, arginine => ornithine => putrescine (M00134)
* GABA biosynthesis, eukaryotes, putrescine => GABA (M00135)
* Creatine pathway (M00047)
* Proline biosynthesis, glutamate => proline (M00015)
